# Ciclev10015472m.g targets

Organism: Citrus clementina
Source: PlantRegMap
Method: promoter scan with the factor's binding motif, no further support

Genes with the motif in their promoter (337):
Ciclev10014316m.g, Ciclev10019462m.g, Ciclev10023126m.g, Ciclev10013185m.g, Ciclev10022673m.g, Ciclev10014078m.g, Ciclev10014979m.g, Ciclev10004786m.g, Ciclev10030327m.g, Ciclev10013057m.g, Ciclev10030201m.g, Ciclev10030744m.g, Ciclev10026844m.g, Ciclev10012619m.g, Ciclev10026643m.g, Ciclev10022856m.g, Ciclev10011875m.g, Ciclev10010408m.g, Ciclev10002776m.g, Ciclev10031578m.g, Ciclev10017939m.g, Ciclev10017517m.g, Ciclev10033622m.g, Ciclev10021060m.g, Ciclev10018908m.g,
Ciclev10023306m.g, Ciclev10006429m.g, Ciclev10020718m.g, Ciclev10015255m.g, Ciclev10032918m.g, Ciclev10016724m.g, Ciclev10030569m.g, Ciclev10013607m.g, Ciclev10019355m.g, Ciclev10014144m.g, Ciclev10020081m.g, Ciclev10025334m.g, Ciclev10030347m.g, Ciclev10012292m.g, Ciclev10010601m.g, Ciclev10023029m.g, Ciclev10003635m.g, Ciclev10027293m.g, Ciclev10010282m.g, Ciclev10009261m.g, Ciclev10019323m.g, Ciclev10021287m.g, Ciclev10022709m.g, Ciclev10031774m.g, Ciclev10020379m.g,
Ciclev10015820m.g, Ciclev10000570m.g, Ciclev10025584m.g, Ciclev10006241m.g, Ciclev10008685m.g, Ciclev10028706m.g, Ciclev10016486m.g, Ciclev10018929m.g, Ciclev10030040m.g, Ciclev10003939m.g, Ciclev10013234m.g, Ciclev10022799m.g, Ciclev10021450m.g, Ciclev10013019m.g, Ciclev10009494m.g, Ciclev10013547m.g, Ciclev10014751m.g, Ciclev10010706m.g, Ciclev10025117m.g, Ciclev10024725m.g, Ciclev10013053m.g, Ciclev10028857m.g, Ciclev10015851m.g, Ciclev10004635m.g, Ciclev10002895m.g,
Ciclev10029467m.g, Ciclev10031687m.g, Ciclev10008617m.g, Ciclev10013218m.g, Ciclev10021112m.g, Ciclev10003912m.g, Ciclev10030743m.g, Ciclev10015622m.g, Ciclev10014523m.g, Ciclev10024008m.g, Ciclev10024645m.g, Ciclev10003457m.g, Ciclev10011410m.g, Ciclev10003722m.g, Ciclev10003438m.g, Ciclev10005101m.g, Ciclev10018111m.g, Ciclev10026594m.g, Ciclev10016370m.g, Ciclev10030225m.g, Ciclev10005598m.g, Ciclev10023108m.g, Ciclev10002344m.g, Ciclev10030198m.g, Ciclev10020358m.g,
Ciclev10009088m.g, Ciclev10003756m.g, Ciclev10008765m.g, Ciclev10007142m.g, Ciclev10018308m.g, Ciclev10034000m.g, Ciclev10003690m.g, Ciclev10012290m.g, Ciclev10002649m.g, Ciclev10023591m.g, Ciclev10003259m.g, Ciclev10027279m.g, Ciclev10011633m.g, Ciclev10023715m.g, Ciclev10023707m.g, Ciclev10011407m.g, Ciclev10015618m.g, Ciclev10003400m.g, Ciclev10010225m.g, Ciclev10020687m.g, Ciclev10002301m.g, Ciclev10024883m.g, Ciclev10012223m.g, Ciclev10033845m.g, Ciclev10033812m.g,
Ciclev10001440m.g, Ciclev10010676m.g, Ciclev10003039m.g, Ciclev10006755m.g, Ciclev10017411m.g, Ciclev10017830m.g, Ciclev10028276m.g, Ciclev10029437m.g, Ciclev10028695m.g, Ciclev10032703m.g, Ciclev10003772m.g, Ciclev10014547m.g, Ciclev10014888m.g, Ciclev10012849m.g, Ciclev10028531m.g, Ciclev10027943m.g, Ciclev10012053m.g, Ciclev10022412m.g, Ciclev10013790m.g, Ciclev10014955m.g, Ciclev10002026m.g, Ciclev10024428m.g, Ciclev10032128m.g, Ciclev10016980m.g, Ciclev10004697m.g,
Ciclev10027026m.g, Ciclev10029465m.g, Ciclev10029369m.g, Ciclev10016102m.g, Ciclev10026618m.g, Ciclev10029697m.g, Ciclev10005534m.g, Ciclev10027126m.g, Ciclev10029439m.g, Ciclev10015063m.g, Ciclev10005485m.g, Ciclev10032042m.g, Ciclev10005308m.g, Ciclev10032788m.g, Ciclev10018596m.g, Ciclev10018240m.g, Ciclev10007066m.g, Ciclev10033717m.g, Ciclev10009810m.g, Ciclev10017397m.g, Ciclev10023076m.g, Ciclev10014153m.g, Ciclev10033242m.g, Ciclev10015093m.g, Ciclev10003767m.g,
Ciclev10008201m.g, Ciclev10023642m.g, Ciclev10010594m.g, Ciclev10017571m.g, Ciclev10018528m.g, Ciclev10029874m.g, Ciclev10032470m.g, Ciclev10012109m.g, Ciclev10008855m.g, Ciclev10004313m.g, Ciclev10001412m.g, Ciclev10033272m.g, Ciclev10006589m.g, Ciclev10024607m.g, Ciclev10015566m.g, Ciclev10009392m.g, Ciclev10005743m.g, Ciclev10003336m.g, Ciclev10029464m.g, Ciclev10002696m.g, Ciclev10011657m.g, Ciclev10028085m.g, Ciclev10023322m.g, Ciclev10029451m.g, Ciclev10007706m.g,
Ciclev10009524m.g, Ciclev10029428m.g, Ciclev10006949m.g, Ciclev10003202m.g, Ciclev10016919m.g, Ciclev10028908m.g, Ciclev10007741m.g, Ciclev10020320m.g, Ciclev10015642m.g, Ciclev10007859m.g, Ciclev10024650m.g, Ciclev10023060m.g, Ciclev10007633m.g, Ciclev10023838m.g, Ciclev10026207m.g, Ciclev10002007m.g, Ciclev10005403m.g, Ciclev10017350m.g, Ciclev10006705m.g, Ciclev10011391m.g, Ciclev10016567m.g, Ciclev10029495m.g, Ciclev10001108m.g, Ciclev10005884m.g, Ciclev10007267m.g,
Ciclev10006112m.g, Ciclev10013989m.g, Ciclev10012953m.g, Ciclev10013405m.g, Ciclev10010737m.g, Ciclev10031088m.g, Ciclev10029365m.g, Ciclev10025475m.g, Ciclev10032636m.g, Ciclev10033668m.g, Ciclev10019211m.g, Ciclev10022115m.g, Ciclev10007583m.g, Ciclev10014974m.g, Ciclev10023852m.g, Ciclev10016285m.g, Ciclev10031893m.g, Ciclev10012043m.g, Ciclev10023975m.g, Ciclev10024849m.g, Ciclev10010049m.g, Ciclev10031311m.g, Ciclev10004515m.g, Ciclev10001048m.g, Ciclev10033145m.g,
Ciclev10023138m.g, Ciclev10021896m.g, Ciclev10013710m.g, Ciclev10006909m.g, Ciclev10016240m.g, Ciclev10012685m.g, Ciclev10022992m.g, Ciclev10006495m.g, Ciclev10033351m.g, Ciclev10026308m.g, Ciclev10004131m.g, Ciclev10010967m.g, Ciclev10017773m.g, Ciclev10012845m.g, Ciclev10015488m.g, Ciclev10018766m.g, Ciclev10020133m.g, Ciclev10021995m.g, Ciclev10023844m.g, Ciclev10032648m.g, Ciclev10022737m.g, Ciclev10019359m.g, Ciclev10024471m.g, Ciclev10022431m.g, Ciclev10024571m.g,
Ciclev10012224m.g, Ciclev10031806m.g, Ciclev10023412m.g, Ciclev10008034m.g, Ciclev10017731m.g, Ciclev10031165m.g, Ciclev10005288m.g, Ciclev10013946m.g, Ciclev10011227m.g, Ciclev10018796m.g, Ciclev10023638m.g, Ciclev10010727m.g, Ciclev10011057m.g, Ciclev10006135m.g, Ciclev10023184m.g, Ciclev10024324m.g, Ciclev10006067m.g, Ciclev10028640m.g, Ciclev10019927m.g, Ciclev10028275m.g, Ciclev10004614m.g, Ciclev10000688m.g, Ciclev10030322m.g, Ciclev10006106m.g, Ciclev10001219m.g,
Ciclev10027274m.g, Ciclev10000004m.g, Ciclev10024593m.g, Ciclev10026873m.g, Ciclev10033341m.g, Ciclev10002979m.g, Ciclev10012682m.g, Ciclev10025009m.g, Ciclev10013590m.g, Ciclev10031371m.g, Ciclev10030073m.g, Ciclev10025078m.g, Ciclev10029224m.g, Ciclev10001414m.g, Ciclev10008742m.g, Ciclev10017951m.g, Ciclev10028350m.g, Ciclev10015385m.g, Ciclev10011548m.g, Ciclev10001629m.g, Ciclev10009975m.g, Ciclev10016570m.g, Ciclev10016008m.g, Ciclev10023875m.g, Ciclev10023829m.g,
Ciclev10027548m.g, Ciclev10017447m.g, Ciclev10008907m.g, Ciclev10027065m.g, Ciclev10028228m.g, Ciclev10027049m.g, Ciclev10017401m.g, Ciclev10029594m.g, Ciclev10003055m.g, Ciclev10033533m.g, Ciclev10030928m.g, Ciclev10033830m.g
